Organism: Rattus norvegicus (translated from human by orthology)
Evidence: text mining, prediction, high-throughput screens or automatic expansion of pathway diagrams; not curated as such by hand

Text-mined or predicted regulation:
Aurkb (Aurora kinase B) acts on [this gene product] [RLIMS-P; PMID 25412762]
Myod1 induces transcription of [this gene product] [ExTRI; PMID 1581290, 8589760]
A6J1K2 induces transcription of [this gene product] [ExTRI; PMID 23725765]
A6JUS1 induces transcription of [this gene product] [ExTRI; PMID 23725765]
A6KMK2 induces transcription of [this gene product] [ExTRI; PMID 8589450]
Jun (Transcription factor Jun) induces transcription of [this gene product] [GEREDB; PMID 11269656]
Mef2a induces transcription of [this gene product] [ENCODE-distal, ExTRI; PMID 8321243]
Nfatc4 (Nuclear factor of activated T-cells, cytoplasmic 4) induces transcription of [this gene product] [ExTRI; PMID 15272022]
Nfkb2 induces transcription of [this gene product] [ExTRI; PMID 15492011]
Ppara (Peroxisome proliferator-activated receptor alpha) induces transcription of [this gene product] [GEREDB; PMID 17951219]
Rlf induces transcription of [this gene product] [ExTRI; PMID 11847222]
Sp4 induces transcription of [this gene product] [ExTRI; PMID 8321243]
Transcription factors without a cited paper, each regulates transcription of [this gene product]: A0A0G2JXN7, A6ILF7, A6J8V5, A6KID6, B0BMU5, Batf, Bcl11a, Chd2, E2f6, Ebf1, Ep300, Max, Mef2c, Nfkb1, Pax5, Rad21, Rxra, Smc3, Sp1, Spi1, Taf1, Tbp, Tcf12, Usf2, Yy1, Zeb1 [ENCODE-distal]; A0A8I5ZMQ8, Egr1 [ENCODE-distal, PAZAR, DoRothEA confidence D]; Esr1, Foxa1, Gata2, Gata3, Tfap2c, Tp53 [PAZAR, DoRothEA confidence D]

Target: Myl2
Identifier: A0A8I5Y6I0